Carbohydrate-active enzymes of one genome, by CAZy family (locus or protein name [GenBank protein]).
Glycoside Hydrolases (GH) in 34 proteins; GlycosylTransferases (GT) in 29 proteins; Polysaccharide Lyases (PL) in 1 proteins; Carbohydrate Esterases (CE) in 2 proteins; Carbohydrate-Binding Modules (CBM) in 3 proteins

GH1
  ABB45_10775 [AKP04053.1]
  ABB45_02645 [AKP02605.1]
  ABB45_10630 [AKP04027.1]
  ABB45_05415 [AKP03113.1]
  ABB45_10780 [AKP04054.1]
  ABB45_04550 [AKP02955.1]
  ABB45_10705 [AKP04040.1]
  ABB45_09345 [AKP03801.1]
  ABB45_03455 [AKP02754.1]
  ABB45_09355 [AKP03803.1]
GH3
  ABB45_00415 [AKP02225.1]
GH4
  ABB45_06065 [AKP03231.1]
GH8
  ABB45_04680 [AKP04262.1]
GH13
  ABB45_02405 [AKP02563.1]
  ABB45_03470 [AKP04246.1]
  ABB45_09175 [AKP03770.1]
  ABB45_03635 [AKP02787.1]
  ABB45_09180 [AKP03771.1]
GH31
  ABB45_03505 [AKP02763.1]
GH32
  ABB45_06875 [AKP03371.1]
GH36
  ABB45_05080 [AKP03050.1]
GH65
  ABB45_05270 [AKP03085.1]
  ABB45_00240 [AKP02197.1]
  ABB45_01620 [AKP02426.1]
  ABB45_09210 [AKP03777.1]
GH73
  ABB45_06565 [AKP03314.1]
  ABB45_07000 [AKP03391.1]
  ABB45_05875 [AKP03199.1]
GH73+CBM50+CBM50
  ABB45_07805 [AKP04292.1]
GH78
  ABB45_10045 [AKP03923.1]
GH170
  ABB45_10155 [AKP03942.1]
  ABB45_03425 [AKP02749.1]
  ABB45_10760 [AKP04050.1]
GHnc
  ABB45_08150 [AKP03584.1]
GT1
  ABB45_06190 (fragment) [AKP03253.1]
  ABB45_11770 (fragment) [AKP04363.1]
  ABB45_11765 (fragment) [AKP04362.1]
  ABB45_06195 (fragment) [AKP03254.1]
GT2
  ABB45_04675 [AKP02979.1]
  ABB45_06040 [AKP03227.1]
  ABB45_11760 [AKP04361.1]
  ABB45_07880 [AKP03537.1]
  ABB45_06485 [AKP03301.1]
  ABB45_05955 [AKP03212.1]
  ABB45_02730 [AKP02622.1]
  ABB45_06210 [AKP03257.1]
  ABB45_09165 [AKP03768.1]
  ABB45_03990 [AKP02853.1]
GT4
  ABB45_07660 [AKP03508.1]
  ABB45_06680 [AKP03334.1]
  ABB45_06460 [AKP03297.1]
  ABB45_07665 [AKP03509.1]
  ABB45_11740 [AKP04358.1]
GT8
  ABB45_06145 [AKP03245.1]
GT26
  ABB45_06455 [AKP03296.1]
GT28
  ABB45_11100 [AKP04334.1]
GT51
  ABB45_04230 [AKP02897.1]
  ABB45_09835 [AKP03888.1]
  ABB45_00915 [AKP02295.1]
  ABB45_08265 [AKP03601.1]
GT119
  ABB45_10945 [AKP04085.1]
  ABB45_11230 [AKP04138.1]
GTnc
  ABB45_11755 [AKP04360.1]
PL8
  ABB45_09370 [AKP03806.1]
CE9
  ABB45_02760 [AKP02628.1]
  ABB45_02755 [AKP02627.1]
CBM50
  ABB45_10375 [AKP03983.1]
  ABB45_00520 [AKP04216.1]

The entry described above is Companilactobacillus farciminis CNCM-I-3699-S.